Fatty acid synthesis in Agreia bicolorata VKM Ac 1804
Subsystem of EMBL GEMs Agreia bicolorata VKM Ac 1804, a genome-scale metabolic model of Agreia bicolorata VKM Ac 1804. It holds 3 reactions and 2 genes.
The model file names no subsystems; reactions are grouped by the subsystem or pathway that their identifiers have in BiGG, VMH, KEGG or MetaCyc, so a group may be only a fragment of its pathway.

1. B-ketoacyl synthetase (octadecanoate), EC 2.3.1.41
   Acetyl-CoA + 23 H+ + 8 Malonyl-CoA + 16 NADPH → 8 CO2 + 9 CoA + 7 H2O + 16 NADP+ + Octadecanoate (n-C18:0)  (cytosol)
   Genes: WP_044438498.1 and WP_044441590.1

2. B-ketoacyl synthetase (n-C18:1)
   Acetyl-CoA + 22 H+ + 8 Malonyl-CoA + 15 NADPH → 8 CO2 + 9 CoA + 7 H2O + 15 NADP+ + Octadecenoate (n-C18:1)  (cytosol)
   Genes: WP_044438498.1 and WP_044441590.1

3. B-ketoacyl synthetase (n-C16:1)
   Acetyl-CoA + 19 H+ + 7 Malonyl-CoA + 13 NADPH → 7 CO2 + 8 CoA + 6 H2O + Hexadecenoate (n-C16:1) + 13 NADP+  (cytosol)
   Genes: WP_044438498.1 and WP_044441590.1

Genes: WP_044438498.1, WP_044441590.1